One subsystem of EMBL GEMs Nocardiopsis kunsanensis DSM 44524, a genome-scale metabolic model of Nocardiopsis kunsanensis DSM 44524: 8 reactions and 3 genes.
The model file names no subsystems; reactions are grouped by the subsystem or pathway that their identifiers have in BiGG, VMH, KEGG or MetaCyc, so a group may be only a fragment of its pathway.

1. 3-methylbutanoic acid transport via diffusion (extracellular to periplasm)
   3-Methylbutanoic acid [extracellular space] <-> 3-Methylbutanoic acid [periplasm]
   Genes: WP_083904562.1

2. Arsenate transporter (extracellular to periplasm)
   Arsenate [extracellular space] <-> Arsenate [periplasm]
   Genes: WP_083904562.1

3. Benzoate transport via diffusion (extracellular to periplasm)
   Benzoate [extracellular space] <-> Benzoate [periplasm]
   Genes: WP_083904562.1

4. Guanine transport via diffusion (extracellular to periplasm)
   Guanine [extracellular space] <-> Guanine [periplasm]
   Genes: WP_083904562.1

5. 4-hydroxyphenylacetate transport via diffusion (extracellular to periplasm)
   4-Hydroxyphenylacetate [extracellular space] <-> 4-Hydroxyphenylacetate [periplasm]
   Genes: WP_017577607.1 or WP_017578473.1

6. Oxalate:Formate antiporter (extracellular to periplasm)
   Oxalate [extracellular space] <-> Oxalate [periplasm]
   Genes: WP_083904562.1

7. Protoheme transport irreversible out via diffusion (periplasm to extracellular)
   Protoheme [periplasm] -> Protoheme [extracellular space]

8. Toluene  outer membrane porin transport
   Toluene [extracellular space] <-> Toluene [periplasm]
   Genes: WP_083904562.1

Genes: WP_083904562.1, WP_017577607.1, WP_017578473.1

Subsystem: Transport, Outer Membrane